Organism: Sorghum bicolor
Source: MapMan bin assignment (PLAZA 5.0)

Catalytic subunit LCB1 (1):
- LOC8054332 (long chain base biosynthesis protein 1a)

Catalytic subunit LCB2 (3):
- LOC8055035 (long chain base biosynthesis protein 2a)
- LOC8055036 (long chain base biosynthesis protein 2a)
- LOC8059396 (long chain base biosynthesis protein 2d)

Small regulatory subunit ssSPT (4):
Sobic.002G122800 LOC8057756 LOC8054284 LOC8057953

MapMan bin: Lipid metabolism > sphingolipid biosynthesis > serine C-palmitoyltransferase complex
Identifier: 5.4.1
Parent bin: Lipid metabolism > sphingolipid biosynthesis
Child terms with annotated genes: Lipid metabolism > sphingolipid biosynthesis > serine C-palmitoyltransferase complex > catalytic subunit LCB1 (1); Lipid metabolism > sphingolipid biosynthesis > serine C-palmitoyltransferase complex > catalytic subunit LCB2 (3); Lipid metabolism > sphingolipid biosynthesis > serine C-palmitoyltransferase complex > small regulatory subunit ssSPT (4)
